Lipoprotein biosynthesis (diacylglyceryl transfer) in Lachnotalea glycerini

Class: Protein modification. Proteins placed by automatic annotation (unreviewed entries).

Member: phosphatidylglycerol--prolipoprotein diacylglyceryl transferase (EC 2.5.1.145). Genes: lgt (CG710_009920, A0A255I7G0), lgt (CG710_004805, A0A255IM45)
  L-cysteinyl-[prolipoprotein] + a 1,2-diacyl-sn-glycero-3-phospho-(1'-sn-glycerol) = an S-1,2-diacyl-sn-glyceryl-L-cysteinyl-[prolipoprotein] + sn-glycerol 1-phosphate + H(+) [RHEA:56712]
